DTDP-L-rhamnose biosynthesis in Phyllobacterium brassicacearum

Class: Carbohydrate biosynthesis. Proteins placed by automatic annotation (unreviewed entries).

Member: dTDP-4-dehydrorhamnose 3,5-epimerase (EC 5.1.3.13). Genes: rfbC (CU102_23150, A0A2P7BBF2), rfbC (CU102_14430, A0A2P7BP63)
  dTDP-4-dehydro-6-deoxy-alpha-D-glucose = dTDP-4-dehydro-beta-L-rhamnose [RHEA:16969]
Member: dTDP-4-dehydrorhamnose reductase (EC 1.1.1.133). Genes: rfbD (CU102_23160, A0A2P7BBG6)
  dTDP-beta-L-rhamnose + NADP(+) = dTDP-4-dehydro-beta-L-rhamnose + NADPH + H(+) [RHEA:21796]
